Pathway: Quorum sensing - Haloimpatiens lingqiaonensis
KEGG pathway hlq02024
Organism: Haloimpatiens lingqiaonensis (Prokaryotes > Bacteria > Clostridia > Haloimpatiens)
Genes are placed on KEGG's reference pathway by orthology. The organism may not use every step.
Only part of this genome's gene assignments is listed here.
Class: Cellular Processes > Cellular community - prokaryotes

Genes
  secG (ACHF1L_12415): preprotein translocase subunit SecG [K03075]
